alpha-Linolenic acid metabolism in Pseudoflavonifractor sp. An184 (metagenomic species pangenome msp_0545)
Subsystem of Gut microbiome atlas model msp_0545, a genome-scale metabolic model of Pseudoflavonifractor sp. An184 (metagenomic species pangenome msp_0545). It holds 6 reactions.
The model file names no subsystems; reactions are grouped by the subsystem or pathway that their identifiers have in BiGG, VMH, KEGG or MetaCyc, so a group may be only a fragment of its pathway.

1. rxn07679, EC 4.2.1.17, 4.2.1.74
   H2O + trans-2-Enoyl-OPC8-CoA → 3-Hydroxy-OPC8-CoA  (cytosol)

2. rxn07680, EC 1.1.1.35, 1.1.1.211
   NADH + H+ + 3-Oxo-OPC8-CoA → NAD + 3-Hydroxy-OPC8-CoA  (cytosol)

3. rxn07683, EC 4.2.1.17, 4.2.1.74
   H2O + trans-2-Enoyl-OPC6-CoA → 3-Hydroxy-OPC6-CoA  (cytosol)

4. rxn07684, EC 1.1.1.35, 1.1.1.211
   NADH + H+ + 3-Oxo-OPC6-CoA → NAD + 3-Hydroxy-OPC6-CoA  (cytosol)

5. rxn07687, EC 4.2.1.17, 4.2.1.74
   H2O + trans-2-Enoyl-OPC4-CoA → 3-Hydroxy-OPC4-CoA  (cytosol)

6. rxn07688, EC 1.1.1.35, 1.1.1.211
   NADH + H+ + 3-Oxo-OPC4-CoA → NAD + 3-Hydroxy-OPC4-CoA  (cytosol)